A KEGG organism pathway
Organism: Taeniopygia guttata (zebra finch) (Eukaryotes > Animals > Birds > Passeriformes)
Genes are placed on KEGG's reference pathway by orthology. The organism may not use every step.

Interactions and regulation (reference wiring, genes placed by orthology)
ZNF76/ZNF143 is linked to THAP11 (relation type not given).
MMAB activates Cob(II)alamin by binding.
Cobamide coenzyme activates MMUT.
Cobamide coenzyme binds MMAA.
MMAA binds MMUT.
100230622 [CBLIF] binds Cyanocobalamin/Methylcobalamin/Cobamide coenzyme.
Hydroxocobalamin/Cyanocobalamin/Methylcobalamin activates MMACHC by binding.
Cob(II)alamin binds MMADHC.
Cob(II)alamin activates MMADHC by binding.
MMADHC changes state to Cob(II)alamin.
[Methionine synthase]-cob(II)alamin activates MTRR by binding.

Genes
MTR (100230827): 5-methyltetrahydrofolate--homocysteine methyltransferase [K00548; EC 2.1.1.13]
MTRR (100228556): methionine synthase reductase [K00597; EC 1.16.1.8]
MMAB (100190292): cob(I)alamin adenosyltransferase [K00798; EC 2.5.1.17]
MMUT (100230317): methylmalonyl-CoA mutase, mitochondrial [K01847; EC 5.4.99.2]
ABCD4 (100230547): ATP-binding cassette sub-family D member 4 isoform X1 [K05678; EC 7.6.2.8]
MMAA (100229940): GTPase [K07588; EC 3.6.5.-]
PRDX1 (100190347): peroxiredoxin-1 [K13279; EC 1.11.1.24]
100230622: gastric intrinsic factor [K14615]
LMBRD1 (100220167): LMBR1 domain-containing protein 1 [K14617]
MMACHC (105759460): cyanocobalamin reductase (cyanide-eliminating) / alkylcobalamin dealkylase [K14618; EC 1.16.1.6, 2.5.1.151]
ZNF76 (100218277): zinc finger protein 76 isoform X1 [K20828]
ZNF143 (100220911): zinc finger protein 143 isoform X1 [K20828]
THAP11 (105758640): THAP domain-containing protein 11 [K23211]
MMADHC (100190223): cobalamin trafficking protein CblD [K26006]

The pathway described above: Cobalamin transport and metabolism - Taeniopygia guttata (zebra finch)
KEGG pathway tgu04980
Class: Organismal Systems > Digestive system
